L-threonine biosynthesis in Fermentimonas caenicola

Class: Amino-acid biosynthesis. Proteins placed by automatic annotation (unreviewed entries).

Sub-pathway: L-threonine from L-aspartate
Step 1 of 5: aspartate kinase (EC 2.7.2.4); homoserine dehydrogenase (EC 1.1.1.3). Genes: thrA (ING2E5B_2217, A0A098C209)
  L-aspartate + ATP = 4-phospho-L-aspartate + ADP [RHEA:23776]
  L-homoserine + NAD(+) = L-aspartate 4-semialdehyde + NADH + H(+) [RHEA:15757]
  L-homoserine + NADP(+) = L-aspartate 4-semialdehyde + NADPH + H(+) [RHEA:15761]
Step 2 of 5: aspartate-semialdehyde dehydrogenase (EC 1.2.1.11). Genes: asd (ING2E5B_1847, A0A098C118)
  L-aspartate 4-semialdehyde + phosphate + NADP(+) = 4-phospho-L-aspartate + NADPH + H(+) [RHEA:24284]
Step 5 of 5: threonine synthase (EC 4.2.3.1). Genes: thrC (ING2E5B_2219, A0A098C4V2)
  O-phospho-L-homoserine + H2O = L-threonine + phosphate [RHEA:10840]
